Organism: Pararhizobium polonicum. Proteins placed by automatic annotation (unreviewed entries).

Sub-pathway: 5-aminolevulinate from glycine
Step 1 of 1: 5-aminolevulinate synthase (EC 2.3.1.37). Genes: ADU59_17275 (A0A1C7NZS0)
  succinyl-CoA + glycine + H(+) = 5-aminolevulinate + CO2 + CoA [RHEA:12921]

Sub-pathway: coproporphyrinogen-III from 5-aminolevulinate
Step 1 of 4: porphobilinogen synthase (EC 4.2.1.24). Genes: ADU59_07570 (A0A1C7P4U7)
  2 5-aminolevulinate = porphobilinogen + 2 H2O + H(+) [RHEA:24064]
Step 2 of 4: hydroxymethylbilane synthase (EC 2.5.1.61). Genes: hemC (ADU59_16860, A0A1C7P3T7)
  4 porphobilinogen + H2O = hydroxymethylbilane + 4 NH4(+) [RHEA:13185]
Step 3 of 4: uroporphyrinogen-III synthase (EC 4.2.1.75). Genes: ADU59_16855 (A0A1C7NZB5)
  hydroxymethylbilane = uroporphyrinogen III + H2O [RHEA:18965]
Step 4 of 4: uroporphyrinogen decarboxylase (EC 4.1.1.37). Genes: hemE (ADU59_20390, A0A1C7NX64)
  uroporphyrinogen III + 4 H(+) = coproporphyrinogen III + 4 CO2 [RHEA:19865]

Sub-pathway: protoporphyrinogen-IX from coproporphyrinogen-III (O2 route)
Step 1 of 1: coproporphyrinogen oxidase (EC 1.3.3.3). Genes: hemF (ADU59_26820, A0A1C7NUU1)
  coproporphyrinogen III + O2 + 2 H(+) = protoporphyrinogen IX + 2 CO2 + 2 H2O [RHEA:18257]

Sub-pathway: protoporphyrin-IX from protoporphyrinogen-IX
Step 1 of 1. Genes: ADU59_20395 (A0A1C7NY01)
  protoporphyrinogen IX + 3 A = protoporphyrin IX + 3 AH2 [RHEA:62000]

Pathway: protoporphyrin-IX biosynthesis (porphyrin-containing compound metabolism) in Pararhizobium polonicum.
